PanModel (Yeast-Species-GEMs, pan): Folate biosynthesis
Organism: Saccharomyces cerevisiae S288C
12 reactions and 9 genes.

- chorismate + L-glutamine => 4-amino-4-deoxychorismate + L-glutamate in the cytoplasm. 4-amino-4-deoxychorismate synthase (EC 2.6.1.85), encoded by ABZ1.
- 7,8-dihydropteroate + ATP + L-glutamate => ADP + dihydrofolic acid + H+ + phosphate in the cytoplasm. dihydrofolate synthase (EC 6.3.2.12), encoded by FOL3.
- dihydrofolic acid + H+ + NADPH => NADP(+) + THF in the cytoplasm. dihydrofolate reductase (EC 1.5.1.3), encoded by DFR1.
- ATP + L-glutamate + THF <=> 5,6,7,8-tetrahydrofolyl-L-glutamic acid + ADP + H+ + phosphate in the cytoplasm. tetrahydrofolate:L-glutamate gamma-ligase (ADP-forming) (EC 6.3.2.17), encoded by RMA1 or MET7.
- dihydrofolic acid + H+ + NADPH => NADP(+) + THF in the mitochondrion. dihydrofolate reductase (EC 1.5.1.3), encoded by DFR1.
- 7,8-dihydroneopterin => 2-amino-6-(hydroxymethyl)-7,8-dihydropteridin-4-ol + glycolaldehyde in the mitochondrion. dihydroneopterin aldolase (EC 2.5.1.15, 2.7.6.3, 4.1.2.25), encoded by FOL1.
- 2-amino-6-(hydroxymethyl)-7,8-dihydropteridin-4-ol + ATP => (2-amino-4-hydroxy-7,8-dihydropteridin-6-yl)methyl trihydrogen diphosphate + AMP + H+ in the mitochondrion. 2-amino-4-hydroxy-6-hydroxymethyldihydropteridine diphosphokinase (EC 2.5.1.15, 2.7.6.3, 4.1.2.25), encoded by FOL1.
- (2-amino-4-hydroxy-7,8-dihydropteridin-6-yl)methyl trihydrogen diphosphate + 4-aminobenzoate => 7,8-dihydropteroate + diphosphate in the mitochondrion. dihydropteroate synthase (EC 2.5.1.15, 2.7.6.3, 4.1.2.25), encoded by FOL1.
- 2-amino-6-(hydroxymethyl)-7,8-dihydropteridin-4-ol + 4-aminobenzoate => 7,8-dihydropteroate + H2O in the mitochondrion. dihydropteroate synthase (EC 2.5.1.15, 2.7.6.3, 4.1.2.25), encoded by FOL1.
- GTP + H2O => 7,8-dihydroneopterin 3'-triphosphate + formate + H+ in the cytoplasm. GTP cyclohydrolase I (EC 3.5.4.16), encoded by FOL2.
- 7,8-dihydroneopterin 3'-triphosphate + 3 H2O => 7,8-dihydroneopterin + 2 H+ + 3 phosphate in the cytoplasm. alkaline phosphatase (dihydroneopterin) (EC 3.1.3.1, 3.1.3.54, 3.1.7.6), encoded by PHO8.
- GTP + 3 H2O => 2,5-diamino-4-hydroxy-6-(5-phosphoribosylamino)pyrimidine + diphosphate + formate + 2 H+ in the cytoplasm. GTP cyclohydrolase II (EC 3.5.4.25), encoded by RIB1.

Genes: FOL1, ABZ1, PHO8, DFR1, FOL3, FOL2, RIB1, RMA1, MET7